Organism: Donghicola eburneus. Proteins placed by automatic annotation (unreviewed entries).

Member: glucose-6-phosphate isomerase (EC 5.3.1.9). Genes: pgi (KARMA_1992, A0A1M4N3Z5)
  alpha-D-glucose 6-phosphate = beta-D-fructose 6-phosphate [RHEA:11816]
Member: triose-phosphate isomerase (EC 5.3.1.1). Genes: tpiA2 (KARMA_1152, A0A1M4MYW3), tpiA (KARMA_2729, A0A1M4N5Z0)
  D-glyceraldehyde 3-phosphate = dihydroxyacetone phosphate [RHEA:18585]
Member: phosphoenolpyruvate carboxykinase (ATP) (EC 4.1.1.49). Genes: pckA (KARMA_4015, A0A1M4N4K3)
  oxaloacetate + ATP = phosphoenolpyruvate + ADP + CO2 [RHEA:18617]
Member: pyruvate carboxylase (EC 6.4.1.1). Genes: pyc (KARMA_1417, A0A1M4MXC8)
  hydrogencarbonate + pyruvate + ATP = oxaloacetate + ADP + phosphate + H(+) [RHEA:20844]

Pathway: gluconeogenesis (carbohydrate biosynthesis) in Donghicola eburneus.
